Path2Models BMID000000141354: Glycolysis / Gluconeogenesis
Organism: Drosophila pseudoobscura pseudoobscura
39 reactions and 55 genes.
The model assigns no subsystems; reactions are grouped by the KEGG pathway of their KEGG reaction, so a group may be only a fragment of its pathway. Arrows are two-way because the pipeline did not curate directions.

- D-fructofuranose 1,6-bisphosphate(4-) ⇌ D-glyceraldehyde 3-phosphate + glycerone phosphate in the intracellular. D-fructose-1,6-bisphosphate D-glyceraldehyde-3-phosphate-lyase (glycerone-phosphate-forming) (EC 4.1.2.13), encoded by Dpse_GA18877 or Dpse_GA19329. KEGG R01068, R01070.
- H(+) + NADH(2-) + 3-phosphonato-D-glyceroyl phosphate(4-) ⇌ D-glyceraldehyde 3-phosphate + NAD(+) + phosphate in the intracellular. D-glyceraldehyde-3-phosphate:NAD+ oxidoreductase (phosphorylating) (EC 1.2.1.12, 1.2.1.13, 1.2.1.59), encoded by Dpse_GA21397 or Dpse_GA21475. KEGG R01061.
- glycerone phosphate ⇌ D-glyceraldehyde 3-phosphate in the intracellular. D-glyceraldehyde-3-phosphate aldose-ketose-isomerase (EC 5.3.1.1), encoded by Dpse_GA15281. KEGG R01015.
- H(+) + 3-phosphonato-D-glyceroyl phosphate(4-) + NADPH ⇌ NADP(+) + D-glyceraldehyde 3-phosphate + phosphate in the intracellular. D-glyceraldehyde-3-phosphate:NADP+ oxidoreductase (phosphorylating) (EC 1.2.1.13, 1.2.1.59), encoded by Dpse_GA21397 or Dpse_GA21475. KEGG R01063.
- H2O + NADP(+) + acetaldehyde ⇌ 2 H(+) + acetate + NADPH in the intracellular. Acetaldehyde:NADP+ oxidoreductase (EC 1.2.1.3, 1.2.1.4, 1.2.1.5), encoded by Dpse_GA15986 or Dpse_GA17661 or Dpse_GA21924 or Dpse_GA22496 or Dpse_GA25309. KEGG R00711.
- H2O + acetaldehyde + NAD(+) ⇌ 2 H(+) + NADH(2-) + acetate in the intracellular. Acetaldehyde:NAD+ oxidoreductase (EC 1.17.1.4, 1.2.1.18, 1.2.1.19, 1.2.1.21, 1.2.1.22, 1.2.1.24, 1.2.1.28, 1.2.1.3, 1.2.1.31, 1.2.1.32, 1.2.1.36, 1.2.1.39, 1.2.1.41, 1.2.1.46, 1.2.1.47, 1.2.1.48, 1.2.1.5, 1.2.1.69, 1.2.1.8, 1.5.1.12), encoded by Dpse_GA15986 or Dpse_GA17661 or Dpse_GA21924 or Dpse_GA22496 or Dpse_GA25309. KEGG R00710.
- diphosphate(3-) + AMP + acetyl-CoA(4-) ⇌ CoA + acetate + ATP in the intracellular. Acetate:CoA ligase (AMP-forming) (EC 6.2.1.1), encoded by Dpse_GA21752. KEGG R00235.
- CoA + acetate + ATP ⇌ acetyl-CoA(4-) + ADP + phosphate in the intracellular. Acetate:CoA ligase (ADP-forming) (EC 6.2.1.13), encoded by Dpse_GA21752. KEGG R00229.
- dihydrolipoylprotein + acetyl-CoA(4-) ⇌ CoA + [Dihydrolipoyllysine-residue acetyltransferase] S-acetyldihydrolipoyllysine in the intracellular. acetyl-CoA:enzyme N6-(dihydrolipoyl)lysine S-acetyltransferase (EC 2.3.1.12), encoded by Dpse_GA18768. KEGG R02569.
- H(+) + [Dihydrolipoyllysine-residue acetyltransferase] S-acetyldihydrolipoyllysine + Thiamine diphosphate ⇌ 2-Hydroxyethyl-ThPP + Enzyme N6-(lipoyl)lysine in the intracellular. R03270 (EC 1.2.4.1), encoded by Dpse_GA11252 or Dpse_GA20028 or Dpse_GA20040. KEGG R03270.
- H(+) + H(+) + pyruvate + Thiamine diphosphate ⇌ CO(2) + 2-Hydroxyethyl-ThPP in the intracellular. pyruvate:thiamin diphosphate acetaldehydetransferase (decarboxylating) (EC 1.2.4.1, 2.2.1.6, 4.1.1.1), encoded by Dpse_GA11252 or Dpse_GA20028 or Dpse_GA20040. KEGG R00014.
- H(+) + oxaloacetate + GTP ⇌ CO(2) + GDP(2-) + phosphoenolpyruvate in the intracellular. GTP:oxaloacetate carboxy-lyase (adding GTP;phosphoenolpyruvate-forming) (EC 4.1.1.32), encoded by Dpse_GA10647 or Dpse_GA14628. KEGG R00431.
- H(+) + CO(2) + phosphoenolpyruvate + IDP ⇌ ITP(3-) + oxaloacetate in the intracellular. ITP:oxaloacetate carboxy-lyase (adding ITP; phosphoenolpyruvate-forming) (EC 4.1.1.32, 4.1.1.49), encoded by Dpse_GA10647 or Dpse_GA14628. KEGG R00726.
- CO(2) + ADP + phosphoenolpyruvate ⇌ ATP + oxaloacetate in the intracellular. ATP:oxaloacetate carboxy-lyase (transphosphorylating;phosphoenolpyruvate-forming) (EC 4.1.1.49), encoded by Dpse_GA10647 or Dpse_GA14628. KEGG R00341.
- H(+) + CO(2) + reduced ferredoxin + acetyl-CoA(4-) ⇌ CoA + oxidized ferredoxin + pyruvate in the intracellular. pyruvate:ferredoxin 2-oxidoreductase (CoA-acetylating) (EC 1.2.7.-, 1.2.7.1), encoded by Dpse_GA11252 or Dpse_GA18768 or Dpse_GA20028 or Dpse_GA20040 or Dpse_GA20345. KEGG R01196.
- H(+) + NADH(2-) + pyruvate ⇌ (S)-lactate + NAD(+) in the intracellular. (S)-Lactate:NAD+ oxidoreductase (EC 1.1.1.27), encoded by Dpse_GA10121 or Dpse_GA24202. KEGG R00703.
- H(+) + NADH(2-) + acetaldehyde ⇌ ethanol + NAD(+) in the intracellular. ethanol:NAD+ oxidoreductase (EC 1.1.1.1, 1.1.1.6, 1.1.1.71, 1.1.1.78), encoded by Dpse_GA17214 or Dpse_GA19711. KEGG R00754.
- H(+) + NADPH + acetaldehyde ⇌ ethanol + NADP(+) in the intracellular. Ethanol:NADP+ oxidoreductase (EC 1.1.1.1, 1.1.1.184, 1.1.1.191, 1.1.1.2, 1.1.1.21, 1.1.1.215, 1.1.1.263, 1.1.1.265, 1.1.1.283, 1.1.1.71, 1.1.1.72, 1.1.1.79, 1.1.1.91), encoded by Dpse_GA17214 or Dpse_GA19711. KEGG R00746.
- 2 H(+) + 2 ferrocytochrome c + acetaldehyde ⇌ 2 ferricytochrome c + ethanol in the intracellular. ethanol:cytochrome c oxidoreductase (EC 1.1.2.8), encoded by Dpse_GA17214 or Dpse_GA19711. KEGG R05198.
- 2 H(+) + 2 a reduced cytochrome cL + acetaldehyde ⇌ ethanol + 2 Cytochrome cL in the intracellular. ethanol:cytochrome c oxidoreductase (EC 1.1.2.7), encoded by Dpse_GA17214 or Dpse_GA19711. KEGG R09127.
- H(+) + NADH(2-) + Enzyme N6-(lipoyl)lysine ⇌ dihydrolipoylprotein + NAD(+) in the intracellular. enzyme N6-(dihydrolipoyl)lysine:NAD+ oxidoreductase (EC 1.8.1.4), encoded by Dpse_GA20345 or Dpse_GA11127 or Dpse_GA16827 or Dpse_GA26154. KEGG R07618.
- pyruvate + ATP ⇌ H(+) + ADP + phosphoenolpyruvate in the intracellular. ATP:pyruvate 2-O-phosphotransferase (EC 2.7.1.40), encoded by Dpse_GA10865 or Dpse_GA11492 or Dpse_GA15544 or Dpse_GA20296 or Dpse_GA26534 or Dpse_GA13804 or Dpse_GA18797 or Dpse_GA21019 or Dpse_GA27289. KEGG R00200.
- H2O + phosphoenolpyruvate ⇌ 2-phospho-D-glycerate in the intracellular. 2-phospho-D-glycerate hydro-lyase (phosphoenolpyruvate-forming) (EC 4.2.1.11), encoded by Dpse_GA14598. KEGG R00658.
- 3-phospho-D-glycerate ⇌ 2-phospho-D-glycerate in the intracellular. 2-Phospho-D-glycerate 2,3-phosphomutase (EC 5.4.2.1, 5.4.2.4), encoded by Dpse_GA14392 or Dpse_GA14593. KEGG R01518.
- H(+) + D-fructofuranose 1,6-bisphosphate(4-) + ADP ⇌ ATP + beta-D-fructofuranose 6-phosphate(2-) in the intracellular. ATP:D-fructose-6-phosphate 1-phosphotransferase (EC 2.7.1.11), encoded by Dpse_GA17840 or Dpse_GA16400. KEGG R00756, R04779.
- H2O + D-fructofuranose 1,6-bisphosphate(4-) ⇌ beta-D-fructofuranose 6-phosphate(2-) + phosphate in the intracellular. D-Fructose-1,6-bisphosphate 1-phosphohydrolase (EC 3.1.3.11), encoded by Dpse_GA16400 or Dpse_GA17840. KEGG R00762, R04780.
- beta-D-fructofuranose 6-phosphate(2-) ⇌ alpha-D-glucose 6-phosphate(2-) in the intracellular. alpha-D-Glucose 6-phosphate ketol-isomerase (EC 5.3.1.9), encoded by Dpse_GA20931. KEGG R02740.
- alpha-D-glucose 6-phosphate(2-) ⇌ alpha-D-glucose 1-phosphate(2-) in the intracellular. alpha-D-Glucose 1-phosphate 1,6-phosphomutase (EC 5.4.2.10, 5.4.2.2, 5.4.2.5, 5.4.2.6, 5.4.2.8), encoded by Dpse_GA18703 or Dpse_GA20805. KEGG R00959.
- alpha-D-glucose 6-phosphate(2-) ⇌ beta-D-glucose 6-phosphate(2-) in the intracellular. alpha-D-Glucose 6-phosphate ketol-isomerase (EC 5.1.3.15, 5.3.1.9), encoded by Dpse_GA20931 or Dpse_GA21473. KEGG R02739.
- beta-D-fructofuranose 6-phosphate(2-) ⇌ beta-D-glucose 6-phosphate(2-) in the intracellular. D-glucose-6-phosphate aldose-ketose-isomerase (EC 5.3.1.9), encoded by Dpse_GA20931. KEGG R00771, R03321.
- H(+) + beta-D-glucose 6-phosphate(2-) + ADP ⇌ beta-D-glucose + ATP in the intracellular. ATP:beta-D-glucose 6-phosphotransferase (EC 2.7.1.1, 2.7.1.2), encoded by Dpse_GA15574 or Dpse_GA17282 or Dpse_GA20820 or Dpse_GA26424. KEGG R01600.
- beta-D-glucose ⇌ alpha-D-glucose in the intracellular. D-glucose 1-epimerase (EC 5.1.3.3), encoded by Dpse_GA10332 or Dpse_GA16909 or Dpse_GA16910 or Dpse_GA29171. KEGG R01602.
- H(+) + alpha-D-glucose 6-phosphate(2-) + ADP ⇌ ATP + alpha-D-glucose in the intracellular. ATP:alpha-D-glucose 6-phosphotransferase (EC 2.7.1.1, 2.7.1.2), encoded by Dpse_GA15574 or Dpse_GA17282 or Dpse_GA20820 or Dpse_GA26424 or Dpse_GA13703 or Dpse_GA19752. KEGG R01786.
- H2O + alpha-D-glucose 6-phosphate(2-) ⇌ phosphate + alpha-D-glucose in the intracellular. alpha-D-Glucose 6-phosphate phosphohydrolase (EC 3.1.3.9), encoded by Dpse_GA13703 or Dpse_GA15574 or Dpse_GA17282 or Dpse_GA19752 or Dpse_GA20820 or Dpse_GA26424. KEGG R01788.
- H(+) + AMP + alpha-D-glucose 6-phosphate(2-) ⇌ ADP + alpha-D-glucose in the intracellular. ADP:D-glucose 6-phosphotransferase (EC 2.7.1.147), encoded by Dpse_GA19752 or Dpse_GA13703 or Dpse_GA15574 or Dpse_GA17282 or Dpse_GA20820 or Dpse_GA26424. KEGG R09085.
- an oligophosphate + alpha-D-glucose ⇌ an oligophosphate + alpha-D-glucose 6-phosphate(2-) in the intracellular. Polyphosphate:D-glucose 6-phosphotransferase (EC 2.7.1.63), encoded by Dpse_GA13703 or Dpse_GA15574 or Dpse_GA17282 or Dpse_GA19752 or Dpse_GA20820 or Dpse_GA26424. KEGG R02189.
- H(+) + AMP + beta-D-glucose 6-phosphate(2-) ⇌ beta-D-glucose + ADP in the intracellular. ADP:D-glucose 6-phosphotransferase (EC 2.7.1.147), encoded by Dpse_GA19752. KEGG R09086.
- H(+) + AMP + D-fructofuranose 1,6-bisphosphate(4-) ⇌ ADP + beta-D-fructofuranose 6-phosphate(2-) in the intracellular. ADP:D-fructose-6-phosphate 1-phosphotransferase (EC 2.7.1.146), encoded by Dpse_GA16400 or Dpse_GA17840. KEGG R05805, R09084.
- 3-phosphonato-D-glyceroyl phosphate(4-) + ADP ⇌ 3-phospho-D-glycerate + ATP in the intracellular. ATP:3-phospho-D-glycerate 1-phosphotransferase (EC 2.7.2.3), encoded by Dpse_GA16139 or Dpse_GA22152. KEGG R01512.